Vesicle trafficking > post-Golgi trafficking > vesicle tethering > TRAPP-III-complex-specific components > component TRAPPC8/TRS85
Malus domestica, MapMan bin assignment (PLAZA 5.0)

Identifier: 22.3.4.7.1
Parent bin: Vesicle trafficking > post-Golgi trafficking > vesicle tethering > TRAPP-III-complex-specific components

Genes assigned to this bin (2):
- MD14G1040700
- MD12G1041600
